# Coenzyme metabolism > tetrahydrofolate metabolism > tetrahydrofolate (THF) interconversions > 10-formyl-THF synthetase

Organism: Populus trichocarpa
Source: MapMan bin assignment (PLAZA 5.0)

Genes assigned to this bin (2):
- LOC7455752 (formate--tetrahydrofolate ligase)
- LOC7463602 (formate--tetrahydrofolate ligase)

Identifier: 7.5.7.1
Parent bin: Coenzyme metabolism > tetrahydrofolate metabolism > tetrahydrofolate (THF) interconversions
